Thiamine diphosphate biosynthesis in Methanosarcina vacuolata Z-761

Class: Cofactor biosynthesis. Proteins placed by automatic annotation (unreviewed entries).

Sub-pathway: 4-methyl-5-(2-phosphoethyl)-thiazole from 5-(2-hydroxyethyl)-4-methylthiazole
Step 1 of 1: hydroxyethylthiazole kinase (EC 2.7.1.50). Genes: thiM (MSVAZ_1402, A0A0E3LH53)
  5-(2-hydroxyethyl)-4-methylthiazole + ATP = 4-methyl-5-(2-phosphooxyethyl)-thiazole + ADP + H(+) [RHEA:24212]

Sub-pathway: thiamine phosphate from 4-amino-2-methyl-5-diphosphomethylpyrimidine and 4-methyl-5-(2-phosphoethyl)-thiazole
Step 1 of 1: thiamine phosphate synthase (EC 2.5.1.3). Genes: thiE (MSVAZ_1401, A0A0E3Q300)
  2-(2-carboxy-4-methylthiazol-5-yl)ethyl phosphate + 4-amino-2-methyl-5-(diphosphooxymethyl)pyrimidine + 2 H(+) = thiamine phosphate + CO2 + diphosphate [RHEA:47848]
  2-[(2R,5Z)-2-carboxy-4-methylthiazol-5(2H)-ylidene]ethyl phosphate + 4-amino-2-methyl-5-(diphosphooxymethyl)pyrimidine + 2 H(+) = thiamine phosphate + CO2 + diphosphate [RHEA:47844]
  4-methyl-5-(2-phosphooxyethyl)-thiazole + 4-amino-2-methyl-5-(diphosphooxymethyl)pyrimidine + H(+) = thiamine phosphate + diphosphate [RHEA:22328]

Sub-pathway: thiamine diphosphate from thiamine phosphate
Step 1 of 1: thiamine-phosphate kinase (EC 2.7.4.16). Genes: thiL (MSVAZ_3467, A0A0E3LIB6)
  thiamine phosphate + ATP = thiamine diphosphate + ADP [RHEA:15913]

Not placed at a step:
Member: tRNA uracil 4-sulfurtransferase (EC 2.8.1.4). Genes: thiI (MSVAZ_1409, A0A0E3Q539), thiI (MSVAZ_1790, A0A0E3Q5U5)
  [ThiI sulfur-carrier protein]-S-sulfanyl-L-cysteine + a uridine in tRNA + 2 reduced [2Fe-2S]-[ferredoxin] + ATP + H(+) = [ThiI sulfur-carrier protein]-L-cysteine + a 4-thiouridine in tRNA + 2 oxidized [2Fe-2S]-[ferredoxin] + AMP + diphosphate [RHEA:24176]
  [ThiS sulfur-carrier protein]-C-terminal Gly-Gly-AMP + S-sulfanyl-L-cysteinyl-[cysteine desulfurase] + AH2 = [ThiS sulfur-carrier protein]-C-terminal-Gly-aminoethanethioate + L-cysteinyl-[cysteine desulfurase] + A + AMP + 2 H(+) [RHEA:43340]
Member: phosphomethylpyrimidine synthase (EC 4.1.99.17). Genes: thiC (MSVAZ_2463, A0A0E3Q758), thiC (MSVAZ_3174, A0A0E3Q950)
  5-amino-1-(5-phospho-beta-D-ribosyl)imidazole + S-adenosyl-L-methionine = 4-amino-2-methyl-5-(phosphooxymethyl)pyrimidine + CO + 5'-deoxyadenosine + formate + L-methionine + 3 H(+) [RHEA:24840]
Member: sulfide-dependent adenosine diphosphate thiazole synthase (EC 2.4.2.59). Genes: thi4 (MSVAZ_1117, A0A0E3LGZ6)
  hydrogen sulfide + glycine + NAD(+) = ADP-5-ethyl-4-methylthiazole-2-carboxylate + nicotinamide + 3 H2O + H(+) [RHEA:55704]
